Photosynthesis > photophosphorylation > photosystem II > photosynthetic acclimation > thylakoid grana stacking > regulatory factor (CURT)
Glycine max, MapMan bin assignment (MapMan store resource 533)

Identifier: 1.1.1.5.4.2
Parent bin: Photosynthesis > photophosphorylation > photosystem II > photosynthetic acclimation > thylakoid grana stacking

Genes assigned to this bin (10):
glyma.01g024600, LOC100305578, LOC100305776, LOC100305966, LOC100306403, LOC100306487, LOC100306676, LOC100775367, LOC100790668, LOC100793015
